Organism: Bordetella genomosp. 13. Proteins placed by automatic annotation (unreviewed entries).

Other members. Genes: lspA (CAL15_09585, A0A1W6ZB45), lspA (CAL15_18680, A0A1W6ZFM3)

Pathway: lipoprotein biosynthesis (signal peptide cleavage) (protein modification) in Bordetella genomosp. 13.
